Organism: Streptomyces sporangiiformans. Proteins placed by automatic annotation (unreviewed entries).

Sub-pathway: L-kynurenine from L-tryptophan
Step 1 of 2: tryptophan 2,3-dioxygenase (EC 1.13.11.11). Genes: kynA (FGD71_018690, A0A505DLT3)
  L-tryptophan + O2 = N-formyl-L-kynurenine [RHEA:24536]

Pathway: L-tryptophan degradation via kynurenine pathway (amino-acid degradation) in Streptomyces sporangiiformans.
